# interleukin-5 signaling pathway

Organism: Pan paniscus
Source: Rat Genome Database Pathway Ontology annotations
Evidence codes: ISO sequence orthology

Interleukin-5 signaling plays important roles in the function of hematopoietic cells.

Genes annotated directly: ISO from PID (14):
- PIM1 (Pim-1 proto-oncogene, serine/threonine kinase)
- GRB2 (growth factor receptor bound protein 2)
- LYN (LYN proto-oncogene, Src family tyrosine kinase)
- LOC100989105 (signal transducer and activator of transcription 5B)
- CISH (cytokine inducible SH2 containing protein)
- IL5 (interleukin 5)
- PIK3R1 (phosphoinositide-3-kinase regulatory subunit 1)
- PIK3CA (phosphatidylinositol-4,5-bisphosphate 3-kinase catalytic subunit alpha)
- CSF2RB (colony stimulating factor 2 receptor subunit beta)
- STAT5A (signal transducer and activator of transcription 5A)
- JAK2 (Janus kinase 2)
- IL5RA (interleukin 5 receptor subunit alpha)
- PTPN11 (protein tyrosine phosphatase non-receptor type 11)
- SDCBP (syndecan binding protein)

Identifier: PW:0000969
Synonyms: Il-5 signaling pathway
Parent terms: is a interleukin-3/interleukin-5/GM-CSF mediated signaling pathway
